Trehalose biosynthesis in Pelagerythrobacter marensis

Class: Glycan biosynthesis. Proteins placed by automatic annotation (unreviewed entries).

Member: trehalose-phosphatase (EC 3.1.3.12). Genes: AM2010_774 (A0A0G3X8B1)
  alpha,alpha-trehalose 6-phosphate + H2O = alpha,alpha-trehalose + phosphate [RHEA:23420]
